Energy Metabolism in Desulfamplus magnetovallimortis
Subsystem of EMBL GEMs Desulfamplus magnetovallimortis, a genome-scale metabolic model of Desulfamplus magnetovallimortis. It holds 6 reactions and 14 genes.
The model file names no subsystems; reactions are grouped by the subsystem or pathway that their identifiers have in BiGG, VMH, KEGG or MetaCyc, so a group may be only a fragment of its pathway.

1. Menaquinone:FAD oxidoreductase (FADMQOR)
   FADH2 + Menaquinone 8 -> FAD + Menaquinol 8  (cytosol)
   Genes: (WP_080800074.1 and WP_080805632.1 and WP_080805635.1) or (WP_080800206.1 and WP_080800229.1 and WP_080800234.1) or (WP_080800229.1 and WP_080804724.1 and WP_080808053.1)

2. Quinon:iron(III) oxidoreductase (FERIRDe)
   2 Fe3+ [extracellular space] + Ubiquinol [cytosol] -> 2 Fe2+ [extracellular space] + 2 H+ [extracellular space] + Ubiquinone [cytosol]

3. NAD:FAD oxidoreductase (NADFADOR)
   FADH2 + 2 NAD+ + Ferredoxin (reduced form 4:2) <-> FAD + 2 NADH + Ferredoxin (oxidized form 4:2)  (cytosol)
   Genes: (WP_080800206.1 and WP_080800229.1) or (WP_080800229.1 and WP_080804724.1) or (WP_080805632.1 and WP_080805635.1)

4. NADH dehydrogenase (NADHDH)
   3 H+ [cytosol] + NADH [cytosol] + Ubiquinone [cytosol] -> NAD+ [cytosol] + 2 H+ [extracellular space] + Ubiquinol [cytosol]
   Genes: WP_080805730.1 or WP_080805892.1

5. Rubredoxin oxidoreductase (RDXR)
   NADH + 2 Rubredoxin oxidized -> H+ + NAD+ + 2 Rubredoxin reduced  (cytosol)
   Genes: (WP_080799903.1 and WP_080804510.1) or (WP_080799903.1 and WP_080805017.1)

6. Rubredoxin oxygen reductase (ROO)
   4 H+ + O2 + 4 Rubredoxin reduced -> 2 H2O + 4 Rubredoxin oxidized  (cytosol)
   Genes: (WP_080804510.1 and WP_080805036.1) or (WP_080805017.1 and WP_080805036.1)